IMP biosynthesis via salvage pathway in Fusarium sarcochroum

Class: Purine metabolism. Proteins placed by automatic annotation (unreviewed entries).

Other members. Genes: FSARC_9950 (A0A8H4TQB1)
